Pathway: Lipoic acid metabolism - Eublepharis macularius (Leopard gecko)
KEGG pathway emc00785
Organism: Eublepharis macularius (Leopard gecko) (Eukaryotes > Animals > Reptiles > Squamata)
Derived from the reference map by orthology, which does not show that the pathway is active here.
Class: Metabolism > Metabolism of cofactors and vitamins

[Pyruvate oxidation, pyruvate => acetyl-CoA (module M00307, complete in this genome)]
1) Pyruvate + Thiamin diphosphate => 2-(alpha-Hydroxyethyl)thiamine diphosphate. Pyruvate + Thiamin diphosphate <=> 2-(alpha-Hydroxyethyl)thiamine diphosphate + CO2 (R00014, EC 1.2.4.1). Catalysed by pyruvate dehydrogenase E1 component subunit alpha: PDHA1 (129326699); pyruvate dehydrogenase E1 component subunit beta: PDHB (129328997).
2) 2-(alpha-Hydroxyethyl)thiamine diphosphate + Enzyme N6-(lipoyl)lysine <=> [Dihydrolipoyllysine-residue acetyltransferase] S-acetyldihydrolipoyllysine + Thiamin diphosphate (R03270, EC 1.2.4.1). Catalysed by pyruvate dehydrogenase E1 component subunit alpha: PDHA1; pyruvate dehydrogenase E1 component subunit beta: PDHB.
3) [Dihydrolipoyllysine-residue acetyltransferase] S-acetyldihydrolipoyllysine => Acetyl-CoA + Enzyme N6-(dihydrolipoyl)lysine. Acetyl-CoA + Enzyme N6-(dihydrolipoyl)lysine <=> CoA + [Dihydrolipoyllysine-residue acetyltransferase] S-acetyldihydrolipoyllysine (R02569, EC 2.3.1.12). Catalysed by pyruvate dehydrogenase E2 component (dihydrolipoyllysine-residue acetyltransferase): DLAT (129342174).
* Alternative to steps 1-3: Pyruvate => Acetyl-CoA. Pyruvate + CoA + NAD+ <=> Acetyl-CoA + CO2 + NADH + H+ (R00209, EC 1.2.1.104). Catalysed by pyruvate dehydrogenase E1 component subunit alpha: PDHA1; pyruvate dehydrogenase E1 component subunit beta: PDHB; dihydrolipoyl dehydrogenase: DLD (129336106); pyruvate dehydrogenase E2 component (dihydrolipoyllysine-residue acetyltransferase): DLAT.
4) Enzyme N6-(dihydrolipoyl)lysine <=> Enzyme N6-(lipoyl)lysine. Enzyme N6-(dihydrolipoyl)lysine + NAD+ <=> Enzyme N6-(lipoyl)lysine + NADH + H+ (R07618, EC 1.8.1.4). Catalysed by dihydrolipoyl dehydrogenase: DLD.

[Glycine cleavage system (module M00621, complete in this genome)]
1) Glycine + Lipoylprotein <=> [Protein]-S8-aminomethyldihydrolipoyllysine + CO2 (R03425, EC 1.4.4.2). Catalysed by glycine cleavage system P protein (glycine dehydrogenase): GLDC (129334485).
2) [Protein]-S8-aminomethyldihydrolipoyllysine + Tetrahydrofolate <=> Dihydrolipoylprotein + 5,10-Methylenetetrahydrofolate + Ammonia (R04125, EC 2.1.2.10). Catalysed by glycine cleavage system T protein (aminomethyltransferase): AMT (129328831).
3) Dihydrolipoylprotein <=> Lipoylprotein. Dihydrolipoylprotein + NAD+ <=> Lipoylprotein + NADH + H+ (R03815, EC 1.8.1.4). Catalysed by dihydrolipoyl dehydrogenase: DLD.
4) From the substrate of step 2: Glycine + Tetrahydrofolate => Ammonia + 5,10-Methylenetetrahydrofolate. Glycine + Tetrahydrofolate + NAD+ <=> 5,10-Methylenetetrahydrofolate + Ammonia + CO2 + NADH + H+ (R01221, EC 1.4.1.27). Catalysed by glycine cleavage system P protein (glycine dehydrogenase): GLDC; dihydrolipoyl dehydrogenase: DLD; glycine cleavage system T protein (aminomethyltransferase): AMT; glycine cleavage system H protein: GCSH (129344010).

[Lipoic acid biosynthesis, animals and bacteria, octanoyl-ACP => dihydrolipoyl-H => dihydrolipoyl-E2 (module M00883, complete in this genome)]
1) Octanoyl-[acp] => [Glycine cleavage system H]-N6-octanoyl-L-lysine. Octanoyl-[acp] + Glycine cleavage system H <=> [Glycine cleavage system H]-N6-octanoyl-L-lysine + Acyl-carrier protein (R12428, EC 2.3.1.181). Catalysed by lipoyl(octanoyl) transferase 2: 129325925.
2) [Glycine cleavage system H]-N6-octanoyl-L-lysine => Dihydrolipoylprotein. [Glycine cleavage system H]-N6-octanoyl-L-lysine + [Fe-S] cluster scaffold protein carrying a [4Fe-4S]2+ cluster + 2 S-Adenosyl-L-methionine + 2 Reduced [2Fe-2S] ferredoxin + 8 H+ <=> Dihydrolipoylprotein + [Fe-S] cluster scaffold protein + 2 Hydrogen sulfide + 4 Fe2+ + 2 L-Methionine + 2 5'-Deoxyadenosine + 2 Oxidized [2Fe-2S] ferredoxin (R12424, EC 2.8.1.8). Catalysed by lipoyl synthase: LIAS (129336719).
3) Dihydrolipoylprotein => Enzyme N6-(dihydrolipoyl)lysine. Dihydrolipoylprotein + Lipoyl-carrier protein E2 <=> Glycine cleavage system H + Enzyme N6-(dihydrolipoyl)lysine (R12432, EC 2.3.1.204). Catalysed by lipoyltransferase 1: LIPT1 (129325996).

[Lipoic acid biosynthesis, plants and bacteria, octanoyl-ACP => dihydrolipoyl-E2/H (module M00881, partly present)]
1) Octanoyl-[acp] => [Lipoyl-carrier protein E2]-N6-octanoyl-L-lysine. Octanoyl-[acp] + Lipoyl-carrier protein E2 <=> [Lipoyl-carrier protein E2]-N6-octanoyl-L-lysine + Acyl-carrier protein (R12427, EC 2.3.1.181). Catalysed by lipoyltransferase 1: LIPT1.
2) [Lipoyl-carrier protein E2]-N6-octanoyl-L-lysine => Enzyme N6-(dihydrolipoyl)lysine. [Lipoyl-carrier protein E2]-N6-octanoyl-L-lysine + [Fe-S] cluster scaffold protein carrying a [4Fe-4S]2+ cluster + 2 S-Adenosyl-L-methionine + 2 Reduced [2Fe-2S] ferredoxin + 8 H+ <=> Enzyme N6-(dihydrolipoyl)lysine + [Fe-S] cluster scaffold protein + 2 Hydrogen sulfide + 4 Fe2+ + 2 L-Methionine + 2 5'-Deoxyadenosine + 2 Oxidized [2Fe-2S] ferredoxin (R12423, EC 2.8.1.8). Catalysed by lipoyl synthase: LIAS.
3) From the substrate of step 1: Octanoyl-[acp] => [Glycine cleavage system H]-N6-octanoyl-L-lysine. Reaction R12428 (129325925), as in step 1 of module M00883.
4) [Glycine cleavage system H]-N6-octanoyl-L-lysine => Dihydrolipoylprotein. Reaction R12424 (LIAS), as in step 2 of module M00883.

[Further reactions]
* Links Enzyme N6-(dihydrolipoyl)lysine + 2-Methylpropanoyl-CoA and [Dihydrolipoyllysine-residue (2-methylpropanoyl)transferase] S-(2-methylpropanoyl)dihydrolipoyllysine. 2-Methylpropanoyl-CoA + Enzyme N6-(dihydrolipoyl)lysine <=> CoA + [Dihydrolipoyllysine-residue (2-methylpropanoyl)transferase] S-(2-methylpropanoyl)dihydrolipoyllysine (R02662, EC 2.3.1.168). Catalysed by 2-oxoisovalerate dehydrogenase E2 component (dihydrolipoyl transacylase): DBT (129330739).
* Links Enzyme N6-(dihydrolipoyl)lysine + (S)-2-Methylbutanoyl-CoA and [Dihydrolipoyllysine-residue (2-methylpropanoyl)transferase] S-(2-methylbutanoyl)dihydrolipoyllysine. (S)-2-Methylbutanoyl-CoA + Enzyme N6-(dihydrolipoyl)lysine <=> CoA + [Dihydrolipoyllysine-residue (2-methylpropanoyl)transferase] S-(2-methylbutanoyl)dihydrolipoyllysine (R03174, EC 2.3.1.168). Catalysed by 2-oxoisovalerate dehydrogenase E2 component (dihydrolipoyl transacylase): DBT.
* Links Enzyme N6-(dihydrolipoyl)lysine + 3-Methylbutanoyl-CoA and [Dihydrolipoyllysine-residue (2-methylpropanoyl)transferase] S-(3-methylbutanoyl)dihydrolipoyllysine. 3-Methylbutanoyl-CoA + Enzyme N6-(dihydrolipoyl)lysine <=> CoA + [Dihydrolipoyllysine-residue (2-methylpropanoyl)transferase] S-(3-methylbutanoyl)dihydrolipoyllysine (R04097, EC 2.3.1.168). Catalysed by 2-oxoisovalerate dehydrogenase E2 component (dihydrolipoyl transacylase): DBT.
* 2-Oxoglutarate + Thiamin diphosphate => 3-Carboxy-1-hydroxypropyl-ThPP. 2-Oxoglutarate + Thiamin diphosphate <=> 3-Carboxy-1-hydroxypropyl-ThPP + CO2 (R00621, EC 1.2.4.2). Catalysed by 2-oxoglutarate dehydrogenase E1 component: OGDHL (129332790), OGDH (129342649).
* 3-Carboxy-1-hydroxypropyl-ThPP + Enzyme N6-(lipoyl)lysine <=> [Dihydrolipoyllysine-residue succinyltransferase] S-succinyldihydrolipoyllysine + Thiamin diphosphate (R03316, EC 1.2.4.2). Catalysed by 2-oxoglutarate dehydrogenase E1 component: OGDHL, OGDH.
* Links Thiamin diphosphate + 3-Methyl-2-oxobutanoic acid and 2-Methyl-1-hydroxypropyl-ThPP. 3-Methyl-2-oxobutanoic acid + Thiamin diphosphate <=> 2-Methyl-1-hydroxypropyl-ThPP + CO2 (R07599, EC 1.2.4.4). Catalysed by 2-oxoisovalerate dehydrogenase E1 component subunit alpha: BCKDHA (129343202); 2-oxoisovalerate dehydrogenase E1 component subunit beta: BCKDHB (129335530).
* Links 2-Methyl-1-hydroxypropyl-ThPP + Enzyme N6-(lipoyl)lysine and Thiamin diphosphate + [Dihydrolipoyllysine-residue (2-methylpropanoyl)transferase] S-(2-methylpropanoyl)dihydrolipoyllysine. 2-Methyl-1-hydroxypropyl-ThPP + Enzyme N6-(lipoyl)lysine <=> [Dihydrolipoyllysine-residue (2-methylpropanoyl)transferase] S-(2-methylpropanoyl)dihydrolipoyllysine + Thiamin diphosphate (R07600, EC 1.2.4.4). Catalysed by 2-oxoisovalerate dehydrogenase E1 component subunit alpha: BCKDHA; 2-oxoisovalerate dehydrogenase E1 component subunit beta: BCKDHB.
* Links Thiamin diphosphate + 4-Methyl-2-oxopentanoate and 3-Methyl-1-hydroxybutyl-ThPP. 4-Methyl-2-oxopentanoate + Thiamin diphosphate <=> 3-Methyl-1-hydroxybutyl-ThPP + CO2 (R07601, EC 1.2.4.4). Catalysed by 2-oxoisovalerate dehydrogenase E1 component subunit alpha: BCKDHA; 2-oxoisovalerate dehydrogenase E1 component subunit beta: BCKDHB.
* Links 3-Methyl-1-hydroxybutyl-ThPP + Enzyme N6-(lipoyl)lysine and Thiamin diphosphate + [Dihydrolipoyllysine-residue (2-methylpropanoyl)transferase] S-(3-methylbutanoyl)dihydrolipoyllysine. 3-Methyl-1-hydroxybutyl-ThPP + Enzyme N6-(lipoyl)lysine <=> [Dihydrolipoyllysine-residue (2-methylpropanoyl)transferase] S-(3-methylbutanoyl)dihydrolipoyllysine + Thiamin diphosphate (R07602, EC 1.2.4.4). Catalysed by 2-oxoisovalerate dehydrogenase E1 component subunit alpha: BCKDHA; 2-oxoisovalerate dehydrogenase E1 component subunit beta: BCKDHB.
* Links Thiamin diphosphate + (S)-3-Methyl-2-oxopentanoic acid and 2-Methyl-1-hydroxybutyl-ThPP. (S)-3-Methyl-2-oxopentanoic acid + Thiamin diphosphate <=> 2-Methyl-1-hydroxybutyl-ThPP + CO2 (R07603, EC 1.2.4.4). Catalysed by 2-oxoisovalerate dehydrogenase E1 component subunit alpha: BCKDHA; 2-oxoisovalerate dehydrogenase E1 component subunit beta: BCKDHB.
* Links 2-Methyl-1-hydroxybutyl-ThPP + Enzyme N6-(lipoyl)lysine and Thiamin diphosphate + [Dihydrolipoyllysine-residue (2-methylpropanoyl)transferase] S-(2-methylbutanoyl)dihydrolipoyllysine. 2-Methyl-1-hydroxybutyl-ThPP + Enzyme N6-(lipoyl)lysine <=> [Dihydrolipoyllysine-residue (2-methylpropanoyl)transferase] S-(2-methylbutanoyl)dihydrolipoyllysine + Thiamin diphosphate (R07604, EC 1.2.4.4). Catalysed by 2-oxoisovalerate dehydrogenase E1 component subunit alpha: BCKDHA; 2-oxoisovalerate dehydrogenase E1 component subunit beta: BCKDHB.
* Thiamin diphosphate + 2-Oxoadipate => 4-Carboxy-1-hydroxybutyryl-ThPP. 2-Oxoadipate + Thiamin diphosphate <=> 4-Carboxy-1-hydroxybutyryl-ThPP + CO2 (R13166, EC 1.2.4.-). Catalysed by 2-oxoadipate dehydrogenase E1 component: DHTKD1 (129335546).
* 4-Carboxy-1-hydroxybutyryl-ThPP + Enzyme N6-(lipoyl)lysine <=> [Dihydrolipoyllysine-residue succinyltransferase] S-glutaryldihydrolipoyllysine + Thiamin diphosphate (R13167, EC 1.2.4.-). Catalysed by 2-oxoadipate dehydrogenase E1 component: DHTKD1.
* [Dihydrolipoyllysine-residue succinyltransferase] S-glutaryldihydrolipoyllysine => Enzyme N6-(dihydrolipoyl)lysine + Glutaryl-CoA. Glutaryl-CoA + Enzyme N6-(dihydrolipoyl)lysine <=> CoA + [Dihydrolipoyllysine-residue succinyltransferase] S-glutaryldihydrolipoyllysine (R02571, EC 2.3.1.61). Catalysed by 2-oxoglutarate dehydrogenase E2 component (dihydrolipoamide succinyltransferase): DLST (129323819).
* [Dihydrolipoyllysine-residue succinyltransferase] S-succinyldihydrolipoyllysine => Succinyl-CoA + Enzyme N6-(dihydrolipoyl)lysine. Succinyl-CoA + Enzyme N6-(dihydrolipoyl)lysine <=> CoA + [Dihydrolipoyllysine-residue succinyltransferase] S-succinyldihydrolipoyllysine (R02570, EC 2.3.1.61). Catalysed by 2-oxoglutarate dehydrogenase E2 component (dihydrolipoamide succinyltransferase): DLST.
* Lipoyl-AMP => Enzyme N6-(lipoyl)lysine. Lipoyl-AMP + Lipoyl-carrier protein E2 <=> Enzyme N6-(lipoyl)lysine + AMP (R12450). Catalysed by lipoyltransferase 1: LIPT1.

[Modules complete in this genome]
* Glycine cleavage system (M00621)
* Pyruvate oxidation, pyruvate => acetyl-CoA (M00307)
* Lipoic acid biosynthesis, eukaryotes, octanoyl-ACP => dihydrolipoyl-H (M00882)
* Lipoic acid biosynthesis, animals and bacteria, octanoyl-ACP => dihydrolipoyl-H => dihydrolipoyl-E2 (M00883)
